EMBL GEMs Thioalkalivibrio paradoxus ARh 1: Inorganic Ion Transport and Metabolism
Organism: Thioalkalivibrio paradoxus ARh 1
29 reactions and 23 genes.
The model file names no subsystems; reactions are grouped by the subsystem or pathway that their identifiers have in BiGG, VMH, KEGG or MetaCyc, so a group may be only a fragment of its pathway.

- Arsenate + 2 Reduced glutathione → Arsenite + Oxidized glutathione + H2O in the cytosol. Arsenate reductase (EC 1.20.4.1), encoded by WP_006746035.1.
- Calcium [cytosol] + Sodium [periplasm] ⇌ Sodium [cytosol] + Calcium [periplasm]. Calcium / sodium antiporter (1:1), encoded by WP_006747159.1.
- Cadmium [periplasm] → Cadmium [cytosol]. Cadmium (+2) transport in via permease (no H+), encoded by WP_006749063.1.
- H+ [cytosol] + 2 Chloride [periplasm] → 2 Chloride [cytosol] + H+ [periplasm]. Chloride transport out via proton antiport (2:1) (periplasm), no gene assigned.
- Co2+ [periplasm] → Co2+ [cytosol]. Cobalt transport in via permease (no H+), encoded by WP_006749063.1.
- ATP [cytosol] + H2O [cytosol] + Fe2+ [periplasm] → ADP [cytosol] + Fe2+ [cytosol] + H+ [cytosol] + Phosphate [cytosol]. Iron (II) transport via ABC system (periplasm), encoded by WP_006748875.1.
- Fe2+ [periplasm] → Fe2+ [cytosol]. Iron (+2) transport in via permease (no H+), encoded by WP_006749063.1.
- ATP [cytosol] + H2O [cytosol] + Fe-enterobactin [periplasm] → ADP [cytosol] + Fe-enterobactin [cytosol] + H+ [cytosol] + Phosphate [cytosol]. Fe-enterobactin transport via ABC system (periplasm) (EC 3.6.3.34), no gene assigned.
- Flavin adenine dinucleotide reduced + 2 Fe-enterobactin → 2 Enterochelin + Flavin adenine dinucleotide oxidized + 2 Fe2+ + 2 H+ in the cytosol. Fe-enterobactin reduction (Fe(III)-unloading), no gene assigned.
- Enterochelin [periplasm] + H+ [periplasm] → H+ [cytosol] + Enterochelin [extracellular space]. Enterochelin transport (secretion periplasm), encoded by WP_006746331.1.
- H+ [periplasm] + Potassium [periplasm] → H+ [cytosol] + Potassium [cytosol]. Potassium transport in via proton symport (periplasm), encoded by WP_006747815.1 or (WP_006747814.1 and WP_006747815.1).
- ATP [cytosol] + H2O [cytosol] + Magnesium [periplasm] → ADP [cytosol] + H+ [cytosol] + Magnesium [cytosol] + Phosphate [cytosol]. Magnesium (Mg+2) ABC transporter (ubtake, periplasm) (EC 3.6.3.2), encoded by WP_006748776.1.
- Mn2+ [periplasm] → Mn2+ [cytosol]. Manganese transport in via permease (no H+), encoded by WP_006749063.1.
- ATP [cytosol] + H2O [cytosol] + Molybdate [periplasm] → ADP [cytosol] + H+ [cytosol] + Molybdate [cytosol] + Phosphate [cytosol]. Molybdate transport via ABC system (periplasm) (EC 3.6.3.29), encoded by WP_006745985.1 and WP_006745986.1 and WP_006745987.1.
- Sodium [cytosol] + H+ [periplasm] → H+ [cytosol] + Sodium [periplasm]. Sodium transport out via proton antiport (cytoplasm to periplasm), encoded by WP_025367612.1.
- Ammonium [periplasm] ⇌ Ammonium [cytosol]. Ammonia reversible transport (periplasm), spontaneous (no gene).
- Nickel [cytosol] + H+ [periplasm] → H+ [cytosol] + Nickel [periplasm]. Nickle (Ni+2) transport out via proton antiport (periplasm), no gene assigned.
- ATP [cytosol] + H2O [cytosol] + Phosphate [periplasm] → ADP [cytosol] + H+ [cytosol] + 2 Phosphate [cytosol]. Phosphate transport via ABC system (uptake, periplasm) (EC 3.6.3.27), encoded by WP_006747948.1 and WP_006747949.1 and WP_006747950.1 and WP_051418677.1.
- ATP [cytosol] + H2O [cytosol] + Salmochelin-S4-Fe-III [periplasm] → ADP [cytosol] + H+ [cytosol] + Phosphate [cytosol] + Salmochelin-S4-Fe-III [cytosol]. Salmochelin S4 Fe III transport via ABC system periplasm, no gene assigned.
- Flavin adenine dinucleotide reduced + 2 Salmochelin-S4-Fe-III → Flavin adenine dinucleotide oxidized + 2 Fe2+ + 2 H+ + 2 Salmochelin-S4 in the cytosol. Salmochelin S4 Fe III reduction Fe III unloading, no gene assigned.
- H+ [periplasm] + Salmochelin-S4 [periplasm] → H+ [cytosol] + Salmochelin-S4 [extracellular space]. Salmochelin S4 transport secretion periplasm, no gene assigned.
- ATP [cytosol] + H2O [cytosol] + Sulfate [periplasm] → ADP [cytosol] + H+ [cytosol] + Phosphate [cytosol] + Sulfate [cytosol]. Sulfate transport via ABC system (periplasm) (EC 3.6.3.25), encoded by WP_006745985.1 and WP_006745986.1 and WP_006745987.1.
- ATP [cytosol] + H2O [cytosol] + Thiosulfate [periplasm] → ADP [cytosol] + H+ [cytosol] + Phosphate [cytosol] + Thiosulfate [cytosol]. Thiosulfate transport via ABC system (periplasm) (EC 3.6.3.25), no gene assigned.
- Zinc [periplasm] → Zinc [cytosol]. Zinc transport in via permease (no H+), encoded by WP_006749063.1.
- ATP [cytosol] + H2O [cytosol] + Zinc [periplasm] → ADP [cytosol] + H+ [cytosol] + Phosphate [cytosol] + Zinc [cytosol]. Zinc (Zn+2) transport via ABC system (periplasm) (EC 3.6.3.5), encoded by (WP_006746228.1 and WP_006748033.1 and WP_025367499.1) or (WP_006748032.1 and WP_006748033.1 and WP_025367499.1).
- ATP [cytosol] + Cu2+ [cytosol] + H2O [cytosol] → ADP [cytosol] + H+ [cytosol] + Phosphate [cytosol] + Cu2+ [periplasm]. Copper (Cu+2) ABC transporter (periplasm) (EC 3.6.3.4), encoded by WP_006747529.1.
- Cu2+ [periplasm] → Cu2+ [cytosol]. Copper transport in via permease (no H+), encoded by WP_006749063.1.
- H+ [periplasm] + Nitrite [periplasm] ⇌ H+ [cytosol] + Nitrite [cytosol]. Nitrite transport in via proton symport, reversible (periplasm), encoded by WP_006747613.1.
- Nitrite [cytosol] + Nitrate [periplasm] → Nitrate [cytosol] + Nitrite [periplasm]. Nitrate transport in via nitrite antiport (periplasm), encoded by WP_006747612.1 or WP_006747613.1.